Exopolysaccharide biosynthesis - Virgibacillus necropolis
KEGG pathway vne00543
Organism: Virgibacillus necropolis (Prokaryotes > Bacteria > Bacilli > Virgibacillus)
Genes are placed on KEGG's reference pathway by orthology. The organism may not use every step.
Class: Metabolism > Glycan biosynthesis and metabolism

Genes
cysE (CFK40_01075): serine O-acetyltransferase [K00640; EC 2.3.1.30]
CFK40_03360: undecaprenyl-phosphate alpha-N-acetylglucosaminyl 1-phosphate transferase [K02851; EC 2.7.8.33, 2.7.8.35]
CFK40_03380: undecaprenyl-phosphate alpha-N-acetylglucosaminyl 1-phosphate transferase [K02851; EC 2.7.8.33, 2.7.8.35]
CFK40_03475: undecaprenyl-phosphate alpha-N-acetylglucosaminyl 1-phosphate transferase [K02851; EC 2.7.8.33, 2.7.8.35]
